Glycine biosynthesis in Sphingomonas mucosissima

Class: Amino-acid biosynthesis. Proteins placed by automatic annotation (unreviewed entries).

Sub-pathway: glycine from L-serine
Step 1 of 1: glycine hydroxymethyltransferase (EC 2.1.2.1). Genes: glyA2 (SPMU_22060, A0A245ZJ80)
  (6R)-5,10-methylene-5,6,7,8-tetrahydrofolate + glycine + H2O = (6S)-5,6,7,8-tetrahydrofolate + L-serine [RHEA:15481]
